# Other glycan degradation - Vagococcus zengguangii
KEGG pathway vao00511
Organism: Vagococcus zengguangii (Prokaryotes > Bacteria > Bacilli > Vagococcus)
The steps and any description are KEGG's general ones. This genome's genes are matched to them by orthology.
Only part of this genome's gene assignments is listed here.
Class: Metabolism > Glycan biosynthesis and metabolism

Genes
- FA707_04115: glycoside hydrolase family 42 [K01190; EC 3.2.1.23]
- FA707_04090: alpha-mannosidase [K01191; EC 3.2.1.24]
- FA707_04195: alpha-mannosidase [K01191; EC 3.2.1.24]
